One subsystem of AGORA2 Aggregatibacter aphrophilus F0387, a genome-scale metabolic model of Aggregatibacter aphrophilus F0387, version 2.01: 187 reactions and 51 genes (part 1 of 2).

reaction | equation | compartment | EC | gene rule | PMID
Alkyl Acylglycerol Phosphoethanolamine Transferase | 1-alkyl 2-acylglycerol + CDP-ethanolamine(1-) + proton → 1-alkyl 2-acylglycerol 3-phosphoethanolamine + CMP + Water | cytosol | - | HMPREF9335_RS05585 or WP_005701424.1 | -
14-methyl-hexa-decanoyl-ACP[acyl-carrier-protein] transferase | 14-methyl-hexa-decanoyl-ACP + Coenzyme A ⇌ acyl carrier protein + fa12coa,Anteiso-C17:0 CoA Anteisoheptadecanoyl-CoA | cytosol | 2.3.1.180 | WP_005701312.1 or HMPREF9335_RS06035 | -
2-methylbutanoyl-CoA[acyl-carrier-protein] transferase | 2-methylbutanoyl-CoA(4-) + acyl carrier protein ⇌ 2-methylbutanoyl-ACP,2-methylbutyryl-ACP + Coenzyme A | cytosol | 2.3.1.180 | HMPREF9335_RS06035 or WP_005701312.1 | -
12-methyl-tetra-decanoyl-ACP[acyl-carrier-protein] transferase | 12-methyl-tetra-decanoyl-ACP + Coenzyme A ⇌ acyl carrier protein + fa4coa,Anteiso-C15:0 CoA Anteisopentadecanoyl-CoA | cytosol | 2.3.1.180 | WP_005701312.1 or HMPREF9335_RS06035 | -
2-methylpropionyl-CoA[acyl-carrier-protein] transferase | acyl carrier protein + isobutyryl-CoA(4-) ⇌ 2-methylpropionyl-ACP,isobutyryl-ACP + Coenzyme A | cytosol | 2.3.1.180 | HMPREF9335_RS06035 or WP_005701312.1 | -
14-methyl-pentadecanoyl-ACP[acyl-carrier-protein] transferase | 14-methyl-pentadecanoyl-ACP + Coenzyme A ⇌ acyl carrier protein + fa6coa,Iso-C16:0 CoA Isohexadecanoyl-CoA | cytosol | 2.3.1.180 | HMPREF9335_RS06035 or WP_005701312.1 | -
15-methyl-hexa-decanoyl-ACP[acyl-carrier-protein] transferase | 15-methyl-hexa-decanoyl-ACP + Coenzyme A ⇌ acyl carrier protein + fa11coa, Iso-C17:0 CoA Isoheptadecanoyl-CoA | cytosol | 2.3.1.180 | WP_005701312.1 or HMPREF9335_RS06035 | -
13-methyl-tetra-decanoyl-ACP[acyl-carrier-protein] transferase | 13-methyl-tetra-decanoyl-ACP + Coenzyme A ⇌ acyl carrier protein + fa3coa,Iso-C15:0 CoA Isopentadecanoyl-CoA | cytosol | 2.3.1.180 | WP_005701312.1 or HMPREF9335_RS06035 | -
12-methyl-tridecanoyl-ACP[acyl-carrier-protein] transferase | 12-methyl-tridecanoyl-ACP + Coenzyme A ⇌ acyl carrier protein + fa1coa,Iso-C14:0 CoA Isotetradecanoyl-CoA | cytosol | 2.3.1.180 | WP_005701312.1 or HMPREF9335_RS06035 | -
3-methylbutanoyl-CoA[acyl-carrier-protein] transferase | acyl carrier protein + Isovaleryl-CoA ⇌ 3-methylbutanoyl-ACP,isovaleryl-ACP + Coenzyme A | cytosol | 2.3.1.180 | HMPREF9335_RS06035 or WP_005701312.1 | -
hexadecanoyl-ACP[acyl-carrier-protein] transferase | Coenzyme A + Palmitoyl-ACP (n-C16:0ACP) ⇌ acyl carrier protein + Palmitoyl-CoA (n-C16:0CoA) | cytosol | 2.3.1.180 | HMPREF9335_RS06035 or WP_005701312.1 | -
stearyl-ACP[acyl-carrier-protein] transferase | Coenzyme A + Octadecanoyl-ACP (n-C18:0ACP) ⇌ acyl carrier protein + Stearoyl-CoA (n-C18:0CoA) | cytosol | 2.3.1.180 | WP_005701312.1 or HMPREF9335_RS06035 | -
tetradecanoyl-ACP[acyl-carrier-protein] transferase | Coenzyme A + Myristoyl-ACP (n-C14:0ACP) ⇌ acyl carrier protein + Tetradecanoyl-CoA (n-C14:0CoA) | cytosol | 2.3.1.180 | WP_005701312.1 or HMPREF9335_RS06035 | -
myristoyl-1-acylglycerol-3-phosphate O-acyltransferase | 1-tetradecanoyl-sn-glycerol 3-phosphate + Tetradecanoyl-CoA (n-C14:0CoA) → Coenzyme A + 1,2-ditetradecanoyl-sn-glycerol 3-phosphate | cytosol | 2.3.1.51 | WP_005701524.1 or HMPREF9335_RS05175 or HMPREF9335_RS01725 or WP_005702163.1 | -
CDP-diacylglycerol synthetase (n-C14:0) | CTP + proton + 1,2-ditetradecanoyl-sn-glycerol 3-phosphate → CDP-1,2-ditetradecanoylglycerol + Diphosphate | cytosol | 2.7.7.41 | WP_005702332.1 or WP_005702318.1 or HMPREF9335_RS01720 or HMPREF9335_RS01780 | -
Phosphatidylglycerol synthase (n-C14:0) | CDP-1,2-ditetradecanoylglycerol + Glycerol 3-phosphate → CMP + proton + Phosphatidylglycerophosphate (ditetradecanoyl, n-C14:0) | cytosol | 2.7.8.5 | HMPREF9335_RS01730 or HMPREF9335_RS08265 or WP_005704109.1 | -
phosphatidylglycerol phosphate phosphatase (n-C14:0) | Water + Phosphatidylglycerophosphate (ditetradecanoyl, n-C14:0) → Phosphatidylglycerol (ditetradecanoyl, n-C14:0) + hydrogenphosphate | cytosol | 3.1.3.27 | (WP_005700378.1 or HMPREF9335_RS09675) or HMPREF9335_RS09935 | -
myristoyl-cardiolipin synthase | 2 Phosphatidylglycerol (ditetradecanoyl, n-C14:0) ⇌ cardiolipin (tetratetradecanoyl, n-C14:0) + Glycerol | cytosol | 2.7.8.- | HMPREF9335_RS09460 | -
palmitoyl-cardiolipin synthase | 2 Phosphatidylglycerol (dihexadecanoyl, n-C16:0) ⇌ cardiolipin (tetrahexadecanoyl, n-C16:0) + Glycerol | cytosol | 2.7.8.- | HMPREF9335_RS09460 | -
stearoyl-cardiolipin synthase | 2 Phosphatidylglycerol (dioctadecanoyl, n-C18:0) ⇌ cardiolipin (tetraoctadecanoyl, n-C18:0) + Glycerol | cytosol | 2.7.8.- | HMPREF9335_RS09460 | -
anteisopentadecanoyl-cardiolipin synthase | 2 Phosphatidylglycerol (12-methyl-tetradecanoyl, anteiso-C15) ⇌ cardiolipin (12-methyl-tetradecanoyl, anteiso-C15) + Glycerol | cytosol | 2.7.8.- | HMPREF9335_RS09460 | -
anteisoheptadecanoyl-cardiolipin synthase | 2 Phosphatidylglycerol (14-methyl-hexadecanoyl, anteiso-C17) ⇌ cardiolipin (14-methyl-hexadecanoyl, anteiso-C17) + Glycerol | cytosol | 2.7.8.- | HMPREF9335_RS09460 | -
isotetradecanoyl-cardiolipin synthase | 2 Phosphatidylglycerol (12-methyltridecanoyl, iso-C14) ⇌ cardiolipin (12-methyl-tridecanoyl, iso-C14) + Glycerol | cytosol | 2.7.8.- | HMPREF9335_RS09460 | -
isopentadecanoyl-cardiolipin synthase | 2 Phosphatidylglycerol (13-methyltetradecanoyl, iso-C15) ⇌ cardiolipin (13-methyl-tetradecanoyl, iso-C15) + Glycerol | cytosol | 2.7.8.- | HMPREF9335_RS09460 | -
isohexadecanoyl-cardiolipin synthase | 2 Phosphatidylglycerol (14-methylpentadecanoyl, iso-C16) ⇌ cardiolipin (14-methyl-pentadecanoyl, iso-C16) + Glycerol | cytosol | 2.7.8.- | HMPREF9335_RS09460 | -
isoheptadecanoyl-cardiolipin synthase | 2 Phosphatidylglycerol (15-methyl-hexadecanoyl, iso-C17) ⇌ cardiolipin (15-methyl-hexadecanoyl, iso-C17) + Glycerol | cytosol | 2.7.8.- | HMPREF9335_RS09460 | -
Glycerol Kinase | ATP + Glycerol → ADP + Glycerol 3-phosphate + proton | cytosol | 2.7.1.30 | HMPREF9335_RS09565 or WP_005700405.1 | -
glycerol-3-phosphate acyltransferase (C12:0) | Dodecanoyl-ACP (n-C12:0ACP) + Glycerol 3-phosphate → 1-acyl-sn-glycerol 3-phosphate(2-) + acyl carrier protein | cytosol | 2.3.1.15 | (HMPREF9335_RS01890 or WP_005701676.1) or (HMPREF9335_RS04555 and HMPREF9335_RS06025) | -
1-tetradecanoyl-sn-glycerol 3-phosphate O-acyltransferase (n-C12:0) | 1-acyl-sn-glycerol 3-phosphate(2-) + Dodecanoyl-ACP (n-C12:0ACP) → acyl carrier protein + 1,2-didodecanoyl-sn-glycerol 3-phosphate | cytosol | 2.3.1.51 | WP_005701524.1 or HMPREF9335_RS05175 or HMPREF9335_RS01725 or WP_005702163.1 | -
CDP-diacylglycerol synthetase (n-C12:0) | CTP + proton + 1,2-didodecanoyl-sn-glycerol 3-phosphate → CDP-1,2-didodecanoylglycerol + Diphosphate | cytosol | 2.7.7.41 | WP_005702332.1 or WP_005702318.1 or HMPREF9335_RS01720 or HMPREF9335_RS01780 | -
Phosphatidylglycerol synthase (n-C12:0) | CDP-1,2-didodecanoylglycerol + Glycerol 3-phosphate → CMP + proton + Phosphatidylglycerophosphate (didodecanoyl, n-C12:0) | cytosol | 2.7.8.5 | HMPREF9335_RS08265 or HMPREF9335_RS01730 or WP_005704109.1 | -
phosphatidylglycerol phosphate phosphatase (n-C14:0) | Water + Phosphatidylglycerophosphate (didodecanoyl, n-C12:0) → Phosphatidylglycerol (didodecanoyl, n-C12:0) + hydrogenphosphate | cytosol | 3.1.3.27 | (HMPREF9335_RS09675 or WP_005700378.1) or HMPREF9335_RS09935 | -
Phosphatidylserine syntase (n-C12:0) | CDP-1,2-didodecanoylglycerol + L-serine → CMP + proton + phosphatidylserine (didodecanoyl, n-C12:0) | cytosol | 2.7.8.8 | HMPREF9335_RS02540 | -
Phosphatidylserine decarboxylase (n-C12:0) | proton + phosphatidylserine (didodecanoyl, n-C12:0) → Carbon dioxide + phosphatidylethanolamine (didodecanoyl, n-C12:0) | cytosol | 4.1.1.65 | HMPREF9335_RS05965 or WP_005701328.1 | -
Lysophospholipase L1 (2-acylglycerophosphotidate, n-C12:0) | 1-acyl-sn-glycerol 3-phosphate(2-) + Water → laurate + Glycerol 3-phosphate + proton | cytosol | 3.1.1.5 | HMPREF9335_RS02575 | -
glycerol-3-phosphate acyltransferase (C14:0) | Glycerol 3-phosphate + Myristoyl-ACP (n-C14:0ACP) → 1-tetradecanoyl-sn-glycerol 3-phosphate + acyl carrier protein | cytosol | 2.3.1.15 | (HMPREF9335_RS01890 or WP_005701676.1) or (HMPREF9335_RS06025 and HMPREF9335_RS04555) | -
1-tetradecanoyl-sn-glycerol 3-phosphate O-acyltransferase (n-C14:0) | 1-tetradecanoyl-sn-glycerol 3-phosphate + Myristoyl-ACP (n-C14:0ACP) → acyl carrier protein + 1,2-ditetradecanoyl-sn-glycerol 3-phosphate | cytosol | 2.3.1.51 | HMPREF9335_RS05175 or WP_005701524.1 or WP_005702163.1 or HMPREF9335_RS01725 | -
Lysophospholipase L1 (2-acylglycerophosphotidate, n-C14:0) | 1-tetradecanoyl-sn-glycerol 3-phosphate + Water → Glycerol 3-phosphate + proton + tetradecanoate (n-C14:0) | cytosol | 3.1.1.5 | HMPREF9335_RS02575 | -
glycerol-3-phosphate acyltransferase (C14:1) | Glycerol 3-phosphate + cis-tetradec-7-enoyl-[acyl-carrier protein] (n-C14:1) → 1-tetradec-7-enoyl-sn-glycerol 3-phosphate + acyl carrier protein | cytosol | 2.3.1.15 | (WP_005701676.1 or HMPREF9335_RS01890) or (HMPREF9335_RS06025 and HMPREF9335_RS04555) | -
1-tetradec-7-enoyl-sn-glycerol 3-phosphate O-acyltransferase (n-C14:1) | 1-tetradec-7-enoyl-sn-glycerol 3-phosphate + cis-tetradec-7-enoyl-[acyl-carrier protein] (n-C14:1) → acyl carrier protein + 1,2-ditetradec-7-enoyl-sn-glycerol 3-phosphate | cytosol | 2.3.1.51 | WP_005702163.1 or HMPREF9335_RS01725 or HMPREF9335_RS05175 or WP_005701524.1 | -
CDP-diacylglycerol synthetase (n-C14:1) | CTP + proton + 1,2-ditetradec-7-enoyl-sn-glycerol 3-phosphate → CDP-1,2-ditetradec-7-enoylglycerol + Diphosphate | cytosol | 2.7.7.41 | WP_005702332.1 or WP_005702318.1 or HMPREF9335_RS01780 or HMPREF9335_RS01720 | -
Phosphatidylglycerol synthase (n-C14:1) | CDP-1,2-ditetradec-7-enoylglycerol + Glycerol 3-phosphate → CMP + proton + Phosphatidylglycerophosphate (ditetradec-7-enoyl, n-C14:1) | cytosol | 2.7.8.5 | WP_005704109.1 or HMPREF9335_RS08265 or HMPREF9335_RS01730 | -
phosphatidylglycerol phosphate phosphatase (n-C14:1) | Water + Phosphatidylglycerophosphate (ditetradec-7-enoyl, n-C14:1) → Phosphatidylglycerol (ditetradec-7-enoyl, n-C14:1) + hydrogenphosphate | cytosol | 3.1.3.27 | (WP_005700378.1 or HMPREF9335_RS09675) or HMPREF9335_RS09935 | -
Phosphatidylserine syntase (n-C14:1) | CDP-1,2-ditetradec-7-enoylglycerol + L-serine → CMP + proton + phosphatidylserine (ditetradec-7-enoyl, n-C14:1) | cytosol | 2.7.8.8 | HMPREF9335_RS02540 | -
Phosphatidylserine decarboxylase (n-C14:1) | proton + phosphatidylserine (ditetradec-7-enoyl, n-C14:1) → Carbon dioxide + phosphatidylethanolamine (ditetradec-7-enoyl, n-C14:1) | cytosol | 4.1.1.65 | HMPREF9335_RS05965 or WP_005701328.1 | -
Lysophospholipase L1 (2-acylglycerophosphotidate, n-C14:1) | 1-tetradec-7-enoyl-sn-glycerol 3-phosphate + Water → Glycerol 3-phosphate + proton + tetradecenoate (n-C14:1) | cytosol | 3.1.1.5 | HMPREF9335_RS02575 | -
glycerol-3-phosphate acyltransferase (C16:0) | Glycerol 3-phosphate + Palmitoyl-ACP (n-C16:0ACP) → 1-hexadecanoyl-sn-glycerol 3-phosphate + acyl carrier protein | cytosol | 2.3.1.15 | (WP_005701676.1 or HMPREF9335_RS01890) or (HMPREF9335_RS06025 and HMPREF9335_RS04555) | -
palmitoyl-1-acylglycerol-3-phosphate O-acyltransferase | 1-hexadecanoyl-sn-glycerol 3-phosphate + Palmitoyl-CoA (n-C16:0CoA) → Coenzyme A + 1,2-dihexadecanoyl-sn-glycerol 3-phosphate | cytosol | 2.3.1.51 | WP_005702163.1 or HMPREF9335_RS01725 or WP_005701524.1 or HMPREF9335_RS05175 | -
CDP-diacylglycerol synthetase (n-C16:0) | CTP + proton + 1,2-dihexadecanoyl-sn-glycerol 3-phosphate → CDP-1,2-dihexadecanoylglycerol + Diphosphate | cytosol | 2.7.7.41 | WP_005702332.1 or WP_005702318.1 or HMPREF9335_RS01720 or HMPREF9335_RS01780 | -
Phosphatidylglycerol synthase (n-C16:0) | CDP-1,2-dihexadecanoylglycerol + Glycerol 3-phosphate → CMP + proton + Phosphatidylglycerophosphate (dihexadecanoyl, n-C16:0) | cytosol | 2.7.8.5 | HMPREF9335_RS01730 or HMPREF9335_RS08265 or WP_005704109.1 | -
phosphatidylglycerol phosphate phosphatase (n-C16:0) | Water + Phosphatidylglycerophosphate (dihexadecanoyl, n-C16:0) → Phosphatidylglycerol (dihexadecanoyl, n-C16:0) + hydrogenphosphate | cytosol | 3.1.3.27 | (WP_005700378.1 or HMPREF9335_RS09675) or HMPREF9335_RS09935 | -
Phosphatidylserine syntase (n-C16:0) | CDP-1,2-dihexadecanoylglycerol + L-serine → CMP + proton + phosphatidylserine (dihexadecanoyl, n-C16:0) | cytosol | 2.7.8.8 | HMPREF9335_RS02540 | -
Phosphatidylserine decarboxylase (n-C16:0) | proton + phosphatidylserine (dihexadecanoyl, n-C16:0) → Carbon dioxide + phosphatidylethanolamine (dihexadecanoyl, n-C16:0) | cytosol | 4.1.1.65 | WP_005701328.1 or HMPREF9335_RS05965 | -
1-hexadecanoyl-sn-glycerol 3-phosphate O-acyltransferase (n-C16:0) | 1-hexadecanoyl-sn-glycerol 3-phosphate + Palmitoyl-ACP (n-C16:0ACP) → acyl carrier protein + 1,2-dihexadecanoyl-sn-glycerol 3-phosphate | cytosol | 2.3.1.51 | HMPREF9335_RS01725 or WP_005702163.1 or HMPREF9335_RS05175 or WP_005701524.1 | -
Lysophospholipase L1 (2-acylglycerophosphotidate, n-C16:0) | 1-hexadecanoyl-sn-glycerol 3-phosphate + Water → Glycerol 3-phosphate + proton + Hexadecanoate (n-C16:0) | cytosol | 3.1.1.5 | HMPREF9335_RS02575 | -
glycerol-3-phosphate acyltransferase (C16:1) | Glycerol 3-phosphate + cis-hexadec-9-enoyl-[acyl-carrier protein] (n-C16:1) → 1-hexadec-9-enoyl-sn-glycerol 3-phosphate + acyl carrier protein | cytosol | 2.3.1.15 | (HMPREF9335_RS01890 or WP_005701676.1) or (HMPREF9335_RS04555 and HMPREF9335_RS06025) | -
1-hexadec-7-enoyl-sn-glycerol 3-phosphate O-acyltransferase (n-C16:1) | 1-hexadec-9-enoyl-sn-glycerol 3-phosphate + cis-hexadec-9-enoyl-[acyl-carrier protein] (n-C16:1) → acyl carrier protein + 1,2-dihexadec-9-enoyl-sn-glycerol 3-phosphate | cytosol | 2.3.1.51 | WP_005702163.1 or HMPREF9335_RS01725 or WP_005701524.1 or HMPREF9335_RS05175 | -
CDP-diacylglycerol synthetase (n-C16:1) | CTP + proton + 1,2-dihexadec-9-enoyl-sn-glycerol 3-phosphate → CDP-1,2-dihexadec-9-enoylglycerol + Diphosphate | cytosol | 2.7.7.41 | WP_005702318.1 or WP_005702332.1 or HMPREF9335_RS01780 or HMPREF9335_RS01720 | -
Phosphatidylglycerol synthase (n-C16:1) | CDP-1,2-dihexadec-9-enoylglycerol + Glycerol 3-phosphate → CMP + proton + Phosphatidylglycerophosphate (dihexadec-9-enoyl, n-C16:1) | cytosol | 2.7.8.5 | HMPREF9335_RS08265 or HMPREF9335_RS01730 or WP_005704109.1 | -
phosphatidylglycerol phosphate phosphatase (n-C16:1) | Water + Phosphatidylglycerophosphate (dihexadec-9-enoyl, n-C16:1) → Phosphatidylglycerol (dihexadec-9-enoyl, n-C16:1) + hydrogenphosphate | cytosol | 3.1.3.27 | (HMPREF9335_RS09675 or WP_005700378.1) or HMPREF9335_RS09935 | -
Phosphatidylserine syntase (n-C16:1) | CDP-1,2-dihexadec-9-enoylglycerol + L-serine → CMP + proton + phosphatidylserine (dihexadec-9-enoyl, n-C16:1) | cytosol | 2.7.8.8 | HMPREF9335_RS02540 | -
Phosphatidylserine decarboxylase (n-C16:1) | proton + phosphatidylserine (dihexadec-9-enoyl, n-C16:1) → Carbon dioxide + phosphatidylethanolamine (dihexadec-9enoyl, n-C16:1) | cytosol | 4.1.1.65 | HMPREF9335_RS05965 or WP_005701328.1 | -
Lysophospholipase L1 (2-acylglycerophosphotidate, n-C16:1) | 1-hexadec-9-enoyl-sn-glycerol 3-phosphate + Water → Glycerol 3-phosphate + proton + Hexadecenoate (n-C16:1) | cytosol | 3.1.1.5 | HMPREF9335_RS02575 | -
glycerol-3-phosphate acyltransferase (C18:0) | Glycerol 3-phosphate + Octadecanoyl-ACP (n-C18:0ACP) → 1-octadecanoyl-sn-glycerol 3-phosphate + acyl carrier protein | cytosol | 2.3.1.15 | (WP_005701676.1 or HMPREF9335_RS01890) or (HMPREF9335_RS06025 and HMPREF9335_RS04555) | -
stearoyl-1-acylglycerol-3-phosphate O-acyltransferase | 1-octadecanoyl-sn-glycerol 3-phosphate + Stearoyl-CoA (n-C18:0CoA) → Coenzyme A + 1,2-dioctadecanoyl-sn-glycerol 3-phosphate | cytosol | 2.3.1.51 | HMPREF9335_RS01725 or WP_005702163.1 or HMPREF9335_RS05175 or WP_005701524.1 | -
CDP-diacylglycerol synthetase (n-C18:0) | CTP + proton + 1,2-dioctadecanoyl-sn-glycerol 3-phosphate → CDP-1,2-dioctadecanoylglycerol + Diphosphate | cytosol | 2.7.7.41 | WP_005702332.1 or WP_005702318.1 or HMPREF9335_RS01780 or HMPREF9335_RS01720 | -
Phosphatidylglycerol synthase (n-C18:0) | CDP-1,2-dioctadecanoylglycerol + Glycerol 3-phosphate → CMP + proton + Phosphatidylglycerophosphate (dioctadecanoyl, n-C18:0) | cytosol | 2.7.8.5 | WP_005704109.1 or HMPREF9335_RS08265 or HMPREF9335_RS01730 | -
phosphatidylglycerol phosphate phosphatase (n-C18:0) | Water + Phosphatidylglycerophosphate (dioctadecanoyl, n-C18:0) → Phosphatidylglycerol (dioctadecanoyl, n-C18:0) + hydrogenphosphate | cytosol | 3.1.3.27 | (WP_005700378.1 or HMPREF9335_RS09675) or HMPREF9335_RS09935 | -
Phosphatidylserine syntase (n-C18:0) | CDP-1,2-dioctadecanoylglycerol + L-serine → CMP + proton + phosphatidylserine (dioctadecanoyl, n-C18:0) | cytosol | 2.7.8.8 | HMPREF9335_RS02540 | -
Phosphatidylserine decarboxylase (n-C18:0) | proton + phosphatidylserine (dioctadecanoyl, n-C18:0) → Carbon dioxide + phosphatidylethanolamine (dioctadecanoyl, n-C18:0) | cytosol | 4.1.1.65 | HMPREF9335_RS05965 or WP_005701328.1 | -
1-octadecanoyl-sn-glycerol 3-phosphate O-acyltransferase (n-C18:0) | 1-octadecanoyl-sn-glycerol 3-phosphate + Octadecanoyl-ACP (n-C18:0ACP) → acyl carrier protein + 1,2-dioctadecanoyl-sn-glycerol 3-phosphate | cytosol | 2.3.1.51 | WP_005702163.1 or HMPREF9335_RS01725 or HMPREF9335_RS05175 or WP_005701524.1 | -
Lysophospholipase L1 (2-acylglycerophosphotidate, n-C18:0) | 1-octadecanoyl-sn-glycerol 3-phosphate + Water → Glycerol 3-phosphate + proton + octadecanoate (n-C18:0) | cytosol | 3.1.1.5 | HMPREF9335_RS02575 | -
glycerol-3-phosphate acyltransferase (C18:1) | Glycerol 3-phosphate + cis-octadec-11-enoyl-[acyl-carrier protein] (n-C18:1) → 1-octadec-11-enoyl-sn-glycerol 3-phosphate + acyl carrier protein | cytosol | 2.3.1.15 | (HMPREF9335_RS01890 or WP_005701676.1) or (HMPREF9335_RS04555 and HMPREF9335_RS06025) | -
1-octadec-7-enoyl-sn-glycerol 3-phosphate O-acyltransferase (n-C18:1) | 1-octadec-11-enoyl-sn-glycerol 3-phosphate + cis-octadec-11-enoyl-[acyl-carrier protein] (n-C18:1) → acyl carrier protein + 1,2-dioctadec-11-enoyl-sn-glycerol 3-phosphate | cytosol | 2.3.1.51 | WP_005702163.1 or HMPREF9335_RS01725 or HMPREF9335_RS05175 or WP_005701524.1 | -
CDP-diacylglycerol synthetase (n-C18:1) | CTP + proton + 1,2-dioctadec-11-enoyl-sn-glycerol 3-phosphate → CDP-1,2-dioctadec-11-enoylglycerol + Diphosphate | cytosol | 2.7.7.41 | HMPREF9335_RS01780 or HMPREF9335_RS01720 or WP_005702318.1 or WP_005702332.1 | -
Phosphatidylglycerol synthase (n-C18:1) | CDP-1,2-dioctadec-11-enoylglycerol + Glycerol 3-phosphate → CMP + proton + Phosphatidylglycerophosphate (dioctadec-11-enoyl, n-C18:1) | cytosol | 2.7.8.5 | HMPREF9335_RS01730 or HMPREF9335_RS08265 or WP_005704109.1 | -
phosphatidylglycerol phosphate phosphatase (n-C18:1) | Water + Phosphatidylglycerophosphate (dioctadec-11-enoyl, n-C18:1) → Phosphatidylglycerol (dioctadec-11-enoyl, n-C18:1) + hydrogenphosphate | cytosol | 3.1.3.27 | (HMPREF9335_RS09675 or WP_005700378.1) or HMPREF9335_RS09935 | -
Phosphatidylserine syntase (n-C18:1) | CDP-1,2-dioctadec-11-enoylglycerol + L-serine → CMP + proton + phosphatidylserine (dioctadec-11-enoyl, n-C18:1) | cytosol | 2.7.8.8 | HMPREF9335_RS02540 | -
Phosphatidylserine decarboxylase (n-C18:1) | proton + phosphatidylserine (dioctadec-11-enoyl, n-C18:1) → Carbon dioxide + phosphatidylethanolamine (dioctadec-11-enoyl, n-C18:1) | cytosol | 4.1.1.65 | HMPREF9335_RS05965 or WP_005701328.1 | -
Lysophospholipase L1 (2-acylglycerophosphotidate, n-C18:1) | 1-octadec-11-enoyl-sn-glycerol 3-phosphate + Water → Glycerol 3-phosphate + proton + octadecenoate (n-C18:1) | cytosol | 3.1.1.5 | HMPREF9335_RS02575 | -
anteisopentadecanoyl-glycerol-3-phosphate O-acyltransferase | fa4coa,Anteiso-C15:0 CoA Anteisopentadecanoyl-CoA + Glycerol 3-phosphate + proton → 1-anteisopentadecanoyl-sn-glycerol 3-phosphate (12-methyl-tetradecanoyl, anteiso-C15) + Coenzyme A | cytosol | 2.3.1.15 | (WP_005701676.1 or HMPREF9335_RS01890) or (HMPREF9335_RS06025 and HMPREF9335_RS04555) | -
anteisopentadecanoyl-1-acylglycerol-3-phosphate O-acyltransferase | 1-anteisopentadecanoyl-sn-glycerol 3-phosphate (12-methyl-tetradecanoyl, anteiso-C15) + fa4coa,Anteiso-C15:0 CoA Anteisopentadecanoyl-CoA → Coenzyme A + proton + 1,2-dianteisopentadecanoyl-sn-glycerol 3-phosphate (12-methyl-tetradecanoyl, anteiso-C15) | cytosol | 2.3.1.51 | HMPREF9335_RS05175 or WP_005701524.1 or WP_005702163.1 or HMPREF9335_RS01725 | -
anteisopentadecanoyl-phosphatidate cytidylyltransferase | CTP + proton + 1,2-dianteisopentadecanoyl-sn-glycerol 3-phosphate (12-methyl-tetradecanoyl, anteiso-C15) → CDP-1,2-dianteisopentadecanoylglycerol (12-methyl-tetradecanoyl, anteiso-C15) + Diphosphate | cytosol | 2.7.7.41 | WP_005702332.1 or WP_005702318.1 or HMPREF9335_RS01720 or HMPREF9335_RS01780 | -
anteisopentadecanoyl-CDPdiacylglycerolsn-glycerol-3-phosphate 3-phosphatidyltransferase | CDP-1,2-dianteisopentadecanoylglycerol (12-methyl-tetradecanoyl, anteiso-C15) + Glycerol 3-phosphate → CMP + proton + Phosphatidylglycerophosphate (12-methyl-tetradecanoyl, anteiso-C15) | cytosol | 2.7.8.5 | WP_005704109.1 or HMPREF9335_RS01730 or HMPREF9335_RS08265 | -
anteisopentadecanoyl-Phosphatidylglycerophosphate phosphohydrolase | Water + Phosphatidylglycerophosphate (12-methyl-tetradecanoyl, anteiso-C15) → Phosphatidylglycerol (12-methyl-tetradecanoyl, anteiso-C15) + hydrogenphosphate | cytosol | 3.1.3.27 | (HMPREF9335_RS09675 or WP_005700378.1) or HMPREF9335_RS09935 | -
anteisopentadecanoyl-CDPdiacylglycerol-serine O-phosphatidyltransferase | CDP-1,2-dianteisopentadecanoylglycerol (12-methyl-tetradecanoyl, anteiso-C15) + L-serine → CMP + proton + Phosphatidylserine (12-methyl-tetradecanoyl, anteiso-C15) | cytosol | 2.7.8.8 | HMPREF9335_RS02540 | -
anteisopentadecanoyl-phosphatidylserine decarboxylase | proton + Phosphatidylserine (12-methyl-tetradecanoyl, anteiso-C15) → Carbon dioxide + Phosphatidylethanolamine (12-methyl-tetradecanoyl, anteiso-C15) | cytosol | 4.1.1.65 | HMPREF9335_RS05965 or WP_005701328.1 | -
anteisoheptadecanoyl-glycerol-3-phosphate O-acyltransferase | fa12coa,Anteiso-C17:0 CoA Anteisoheptadecanoyl-CoA + Glycerol 3-phosphate → 1-anteisoheptadecanoyl-sn-glycerol 3-phosphate (14-methyl-hexadecanoyl, anteiso-C17) + Coenzyme A | cytosol | 2.3.1.15 | (HMPREF9335_RS01890 or WP_005701676.1) or (HMPREF9335_RS04555 and HMPREF9335_RS06025) | -
anteisoheptadecanoyl-1-acylglycerol-3-phosphate O-acyltransferase | 1-anteisoheptadecanoyl-sn-glycerol 3-phosphate (14-methyl-hexadecanoyl, anteiso-C17) + fa12coa,Anteiso-C17:0 CoA Anteisoheptadecanoyl-CoA → Coenzyme A + 1,2-dianteisoheptadecanoyl-sn-glycerol 3-phosphate (14-methyl-hexadecanoyl, anteiso-C17) | cytosol | 2.3.1.51 | HMPREF9335_RS01725 or WP_005702163.1 or HMPREF9335_RS05175 or WP_005701524.1 | -
anteisoheptadecanoyl-phosphatidate cytidylyltransferase | CTP + proton + 1,2-dianteisoheptadecanoyl-sn-glycerol 3-phosphate (14-methyl-hexadecanoyl, anteiso-C17) → CDP-1,2-dianteisoheptadecanoylglycerol (14-methyl-hexadecanoyl, anteiso-C17) + Diphosphate | cytosol | 2.7.7.41 | HMPREF9335_RS01720 or HMPREF9335_RS01780 or WP_005702318.1 or WP_005702332.1 | -
anteisoheptadecanoyl-CDPdiacylglycerolsn-glycerol-3-phosphate 3-phosphatidyltransferase | CDP-1,2-dianteisoheptadecanoylglycerol (14-methyl-hexadecanoyl, anteiso-C17) + Glycerol 3-phosphate → CMP + proton + Phosphatidylglycerophosphate (14-methyl-hexadecanoyl, anteiso-C17) | cytosol | 2.7.8.5 | HMPREF9335_RS08265 or HMPREF9335_RS01730 or WP_005704109.1 | -
anteisoheptadecanoyl-Phosphatidylglycerophosphate phosphohydrolase | Water + Phosphatidylglycerophosphate (14-methyl-hexadecanoyl, anteiso-C17) → Phosphatidylglycerol (14-methyl-hexadecanoyl, anteiso-C17) + hydrogenphosphate | cytosol | 3.1.3.27 | (HMPREF9335_RS09675 or WP_005700378.1) or HMPREF9335_RS09935 | -
anteisoheptadecanoyl-CDPdiacylglycerol-serine O-phosphatidyltransferase | CDP-1,2-dianteisoheptadecanoylglycerol (14-methyl-hexadecanoyl, anteiso-C17) + L-serine → CMP + proton + Phosphatidylserine (14-methyl-hexadecanoyl, anteiso-C17) | cytosol | 2.7.8.8 | HMPREF9335_RS02540 | -

Subsystem: Glycerophospholipid metabolism